Organism: Brassica oleracea
Source: MapMan bin assignment (PLAZA 5.0)

Genes assigned to this bin (5):
BolC7t45610H, BolC3t15972H, BolC1t01459H, BolC3t20628H, BolC9t56084H

MapMan bin: Vesicle trafficking > post-Golgi trafficking > coat protein recruiting > ARF-GTPase activation > class III ARF-GAP protein
Identifier: 22.3.2.3.3
Parent bin: Vesicle trafficking > post-Golgi trafficking > coat protein recruiting > ARF-GTPase activation
